Isoprenoid biosynthesis in Candidatus Rhodoluna planktonica MWH-Dar1

Genome GCF_001854225.1 (Actinomycetota); 9 of 18 orthologous groups present.

- GlpA, Glycerol-3-phosphate dehydrogenase (COG0578; EC 1.1.5.3): A4Z71_RS01515 (WP_070954222.1, 509 aa)
- GpsA, Glycerol-3-phosphate dehydrogenase (COG0240; EC 1.1.1.94): A4Z71_RS05035 (WP_070954829.1, 334 aa)
- Dxr, 1-deoxy-D-xylulose 5-phosphate reductoisomerase (COG0743; EC 1.1.1.267): A4Z71_RS04680 (WP_070954767.1, 361 aa)
- IspA, Geranylgeranyl pyrophosphate synthase (COG0142; EC 2.5.1.10): A4Z71_RS00845 (WP_070954108.1, 336 aa), A4Z71_RS04200 (WP_070954686.1, 371 aa)
- IspD, 2-C-methyl-D-erythritol 4-phosphate cytidylyltransferase (COG1211; EC 2.7.7.60): A4Z71_RS01600 (WP_070954237.1, 394 aa)
- IspE, 4-diphosphocytidyl-2-C-methyl-D-erythritol 2-phosphate synthase (COG1947; EC 2.7.1.148): A4Z71_RS01805 (WP_070954273.1, 304 aa)
- IspF, 2-C-methyl-D-erythritol 2,4-cyclodiphosphate synthase (COG0245; EC 4.6.1.12): A4Z71_RS01600 (WP_070954237.1, 394 aa)
- IspG, 4-hydroxy-3-methylbut-2-enyl diphosphate synthase IspG/GcpE (COG0821; EC 1.17.7.1;EC 1.17.7.3): A4Z71_RS04670 (WP_236858514.1, 361 aa)
- IspH, 4-Hydroxy-3-methylbut-2-enyl diphosphate reductase IspH (COG0761; EC 1.17.7.4): A4Z71_RS01965 (WP_070954298.1, 340 aa)
Not found in this genome: DAK1 (COG2376), GldA (COG0371), PksG (COG3425), HMG1 (COG1257), ERG12 (COG1577), ERG8 (COG3890), MVD1 (COG3407), Idi (COG1443), LldD (COG1304)
